Pentose and glucuronate interconversions - Roseimaritima ulvae
KEGG pathway rul00040
Organism: Roseimaritima ulvae (Prokaryotes > Bacteria > Planctomycetota > Roseimaritima)
Derived from the reference map by orthology, which does not show that the pathway is active here.
Class: Metabolism > Carbohydrate metabolism

Reactions:
UDP-glucose <=> UDP-glucuronate. UDP-glucose + H2O + 2 NAD+ <=> UDP-glucuronate + 2 NADH + 2 H+ (R00286, EC 1.1.1.22). Catalysed by UDPglucose 6-dehydrogenase: tuaD (UC8_21410).
Xylitol <=> D-Xylulose. Xylitol + NAD+ <=> D-Xylulose + NADH + H+ (R01896, EC 1.1.1.14). Catalysed by L-iditol 2-dehydrogenase: gutB (UC8_25610), UC8_20360.
D-Xylulose <=> D-Xylulose 5-phosphate. ATP + D-Xylulose <=> ADP + D-Xylulose 5-phosphate (R01639, EC 2.7.1.17). Catalysed by xylulokinase: xylB (UC8_38020).
L-Xylulose <=> L-Xylulose 1-phosphate. ATP + L-Xylulose <=> ADP + L-Xylulose 1-phosphate (R01902, EC 2.7.1.5). Catalysed by rhamnulokinase: rhaB (UC8_36990).
D-Xylonate <=> 2-Dehydro-3-deoxy-D-xylonate. D-Xylonate <=> 2-Dehydro-3-deoxy-D-xylonate + H2O (R02429, EC 4.2.1.82). Catalysed by xylonate dehydratase: ilvD_1 (UC8_30080).
2-Dehydro-3-deoxy-D-xylonate <=> Pyruvate. 2-Dehydro-3-deoxy-D-xylonate <=> Pyruvate + Glycolaldehyde (R01782, EC 4.1.2.28). Catalysed by 2-dehydro-3-deoxy-D-pentonate aldolase: dapA_3 (UC8_48010).
2-Dehydro-3-deoxy-D-xylonate => 2,5-Dioxopentanoate. 2-Dehydro-3-deoxy-D-xylonate <=> 2,5-Dioxopentanoate + H2O (R09186, EC 4.2.1.141). Catalysed by 2-dehydro-3-deoxy-D-arabinonate dehydratase: UC8_07870.
2,5-Dioxopentanoate => 2-Oxoglutarate. 2,5-Dioxopentanoate + NADP+ + H2O <=> 2-Oxoglutarate + NADPH + H+ (R00264, EC 1.2.1.26). Catalysed by 2,5-dioxopentanoate dehydrogenase: aldH (UC8_07880).
D-Xylose <=> D-Xylulose (R01432, EC 5.3.1.5). Catalysed by xylose isomerase: xylA (UC8_49820).
D-Tagaturonate <=> D-Fructuronate (R11624, EC 5.1.2.7). Catalysed by tagaturonate epimerase: UC8_37600.
D-Ribulose 5-phosphate <=> D-Xylulose 5-phosphate (R01529, EC 5.1.3.1). Catalysed by ribulose-phosphate 3-epimerase: rpe (UC8_35990).
D-Arabinose <=> D-Ribulose (R01577, EC 5.3.1.3). Catalysed by L-fucose/D-arabinose isomerase: fucI (UC8_10870).
D-Ribulose <=> D-Ribulose 5-phosphate. ATP + D-Ribulose <=> ADP + D-Ribulose 5-phosphate (R01526, EC 2.7.1.16). Catalysed by L-ribulokinase: araB (UC8_18530).
D-Ribulose 1-phosphate <=> Glycerone phosphate + Glycolaldehyde (R12696, EC 4.1.2.17). Catalysed by L-fuculose-phosphate aldolase: fucA (UC8_08360), mtnB (UC8_06610).
L-Ribulose <=> L-Ribulose 5-phosphate. ATP + L-Ribulose <=> ADP + L-Ribulose 5-phosphate (R02439, EC 2.7.1.16). Catalysed by L-ribulokinase: araB.
L-Ribulose 5-phosphate <=> L-Xylulose 5-phosphate (R03244, EC 5.1.3.22). Catalysed by L-ribulose-5-phosphate 3-epimerase: nfo (UC8_32230), ulaE (UC8_11380).
